Menaquinone biosynthesis in Companilactobacillus paralimentarius DSM 13238 = JCM 10415

Class: Quinol/quinone metabolism. Proteins placed by automatic annotation (unreviewed entries).

Sub-pathway: menaquinol from 1,4-dihydroxy-2-naphthoate
Step 2 of 2: demethylmenaquinone methyltransferase (EC 2.1.1.163). Genes: menG (FD33_GL002133, A0A0R1PNF2)
  a 2-demethylmenaquinol + S-adenosyl-L-methionine = a menaquinol + S-adenosyl-L-homocysteine + H(+) [RHEA:42640]
